Fatty acid biosynthesis in Roseovarius gaetbuli

Class: Lipid metabolism. Proteins placed by automatic annotation (unreviewed entries).

Member: enoyl-[acyl-carrier-protein] reductase (NADH) (EC 1.3.1.9). Genes: fabI_1 (ROG8370_00500, A0A1X6YCL3), fabI_2 (ROG8370_03074, A0A1X6ZZI6), fabI_3 (ROG8370_03164, A0A1X7A1A0)
  a 2,3-saturated acyl-[ACP] + NAD(+) = a (2E)-enoyl-[ACP] + NADH + H(+) [RHEA:10240]
Member: beta-ketoacyl-[acyl-carrier-protein] synthase III (EC 2.3.1.180). Genes: fabH_1 (ROG8370_00588, A0A1X6YEX7)
  malonyl-[ACP] + acetyl-CoA + H(+) = 3-oxobutanoyl-[ACP] + CO2 + CoA [RHEA:12080]
Member: 3-hydroxyacyl-[acyl-carrier-protein] dehydratase (EC 4.2.1.59). Genes: fabA (ROG8370_03076, A0A1X6ZZJ4)
  a (3R)-hydroxyacyl-[ACP] = a (2E)-enoyl-[ACP] + H2O [RHEA:13097]
Member: 3-oxoacyl-[acyl-carrier-protein] reductase (EC 1.1.1.100). Genes: fabG_4 (ROG8370_03301, A0A1X7A640)
  a (3R)-hydroxyacyl-[ACP] + NADP(+) = a 3-oxoacyl-[ACP] + NADPH + H(+) [RHEA:17397]
Member: beta-ketoacyl-[acyl-carrier-protein] synthase I (EC 2.3.1.41); beta-ketoacyl-[acyl-carrier-protein] synthase II (EC 2.3.1.179). Genes: fabF_2 (ROG8370_03304, A0A1X7A487)
  a fatty acyl-[ACP] + malonyl-[ACP] + H(+) = a 3-oxoacyl-[ACP] + holo-[ACP] + CO2 [RHEA:22836]
  (9Z)-hexadecenoyl-[ACP] + malonyl-[ACP] + H(+) = 3-oxo-(11Z)-octadecenoyl-[ACP] + holo-[ACP] + CO2 [RHEA:55040]
Other members. Genes: accB (ROG8370_00628, A0A1X6YEM3), acpP_2 (ROG8370_03302, A0A1X7A3P0)
